Protein modification > glycosylation > N-linked glycosylation > dolichol-phosphate-linked oligosaccharide precursor assembly
Ceratophyllum demersum, MapMan bin assignment (PLAZA 5.0)

Identifier: 18.1.1.4
Parent bin: Protein modification > glycosylation > N-linked glycosylation
Child terms with annotated genes: Protein modification > glycosylation > N-linked glycosylation > dolichol-phosphate-linked oligosaccharide precursor assembly > UDP-N-acetylglucosamine-phosphate transferase (ALG7) (1); Protein modification > glycosylation > N-linked glycosylation > dolichol-phosphate-linked oligosaccharide precursor assembly > alpha-1,3-glucosyltransferase (ALG8) (1); Protein modification > glycosylation > N-linked glycosylation > dolichol-phosphate-linked oligosaccharide precursor assembly > alpha-1,2 glucosyltransferase (ALG10) (1); Protein modification > glycosylation > N-linked glycosylation > dolichol-phosphate-linked oligosaccharide precursor assembly > flippase (RFT1) (1); Protein modification > glycosylation > N-linked glycosylation > dolichol-phosphate-linked oligosaccharide precursor assembly > ALG13-ALG14 UDP-N-acetylglucosamine transferase heterodimer (3); Protein modification > glycosylation > N-linked glycosylation > dolichol-phosphate-linked oligosaccharide precursor assembly > alpha-1,3/1,6-mannosyltransferase (ALG2) (1); Protein modification > glycosylation > N-linked glycosylation > dolichol-phosphate-linked oligosaccharide precursor assembly > alpha-1,2-mannosyltransferase (ALG11) (1); Protein modification > glycosylation > N-linked glycosylation > dolichol-phosphate-linked oligosaccharide precursor assembly > alpha-1,6 mannosyltransferase (ALG12) (1); Protein modification > glycosylation > N-linked glycosylation > dolichol-phosphate-linked oligosaccharide precursor assembly > alpha-1,3-mannosyltransferase (ALG3) (1); Protein modification > glycosylation > N-linked glycosylation > dolichol-phosphate-linked oligosaccharide precursor assembly > alpha-1,2-mannosyltransferase (ALG9) (1); Protein modification > glycosylation > N-linked glycosylation > dolichol-phosphate-linked oligosaccharide precursor assembly > alpha-1,3-glucosyltransferase (ALG6) (1)

Protein modification > glycosylation > N-linked glycosylation > dolichol-phosphate-linked oligosaccharide precursor assembly > UDP-N-acetylglucosamine-phosphate transferase (ALG7) (1):
- CDE08G1337

Protein modification > glycosylation > N-linked glycosylation > dolichol-phosphate-linked oligosaccharide precursor assembly > alpha-1,3-glucosyltransferase (ALG8) (1):
- CDE03G0214

Protein modification > glycosylation > N-linked glycosylation > dolichol-phosphate-linked oligosaccharide precursor assembly > alpha-1,2 glucosyltransferase (ALG10) (1):
CDE09G0345

Protein modification > glycosylation > N-linked glycosylation > dolichol-phosphate-linked oligosaccharide precursor assembly > flippase (RFT1) (1):
CDE02G4122

Protein modification > glycosylation > N-linked glycosylation > dolichol-phosphate-linked oligosaccharide precursor assembly > ALG13-ALG14 UDP-N-acetylglucosamine transferase heterodimer (3):
CDE02G2165 CDE04G2877 CDE04G3124

Protein modification > glycosylation > N-linked glycosylation > dolichol-phosphate-linked oligosaccharide precursor assembly > alpha-1,3/1,6-mannosyltransferase (ALG2) (1):
CDE06G2415

Protein modification > glycosylation > N-linked glycosylation > dolichol-phosphate-linked oligosaccharide precursor assembly > alpha-1,2-mannosyltransferase (ALG11) (1):
CDE02G4330

Protein modification > glycosylation > N-linked glycosylation > dolichol-phosphate-linked oligosaccharide precursor assembly > alpha-1,6 mannosyltransferase (ALG12) (1):
CDE02G2871

Protein modification > glycosylation > N-linked glycosylation > dolichol-phosphate-linked oligosaccharide precursor assembly > alpha-1,3-mannosyltransferase (ALG3) (1):
CDE02G4632

Protein modification > glycosylation > N-linked glycosylation > dolichol-phosphate-linked oligosaccharide precursor assembly > alpha-1,2-mannosyltransferase (ALG9) (1):
- CDE02G4663

Protein modification > glycosylation > N-linked glycosylation > dolichol-phosphate-linked oligosaccharide precursor assembly > alpha-1,3-glucosyltransferase (ALG6) (1):
- CDE11G0559
